Organism: Cardamine hirsuta
Source: MapMan bin assignment (PLAZA 5.0)

Genes assigned to this bin (1):
- CARHR209570

MapMan bin: Phytohormone action > ethylene > perception and signal transduction > signal transducer EIN2 kinase (CTR1)
Identifier: 11.5.2.5
Parent bin: Phytohormone action > ethylene > perception and signal transduction
